A KEGG organism pathway
Organism: Streptomyces luteireticuli (Prokaryotes > Bacteria > Actinomycetota > Streptomyces)
Genes are placed on KEGG's reference pathway by orthology. The organism may not use every step.

Genes:
AB8735_04395: type I polyketide synthase [K15670; EC 6.2.1.74]
AB8735_05690: SDR family NAD(P)-dependent oxidoreductase [K16384]
AB8735_05695: SDR family NAD(P)-dependent oxidoreductase [K16384]
AB8735_05705: type I polyketide synthase [K16384]
AB8735_05685: SDR family NAD(P)-dependent oxidoreductase [K16393]
AB8735_33770: amino acid adenylation domain-containing protein [K16416]

The pathway described above: Type I polyketide structures - Streptomyces luteireticuli
KEGG pathway slua01052
Class: Metabolism > Metabolism of terpenoids and polyketides
